Other types of O-glycan biosynthesis in Verticillium albo-atrum (strain VaMs.102 / ATCC MYA-4576 / FGSC 10136)
Subsystem of Path2Models BMID000000142552, a genome-scale metabolic model of Verticillium albo-atrum (strain VaMs.102 / ATCC MYA-4576 / FGSC 10136). It holds 3 reactions and 4 genes.
The model assigns no subsystems; reactions are grouped by the KEGG pathway of their KEGG reaction, so a group may be only a fragment of its pathway. Arrows are two-way because the pipeline did not curate directions.

1. MNXR48822_i, EC 2.4.1.109
   Dolichyl phosphate D-mannose + Protein serine <=> MNXM7893 + Dolichyl phosphate  (intracellular)
   Genes: VDBG_01934 or VDBG_03018 or VDBG_05989
   KEGG R07620

2. MNXR61090_i, EC 2.4.1.-
   GDP(2-) + MNXM9253 <=> MNXM7893 + GDP-alpha-D-mannose  (intracellular)
   Genes: VDBG_03480
   KEGG R09300

3. MNXR61091_i, EC 2.4.1.-
   GDP-alpha-D-mannose + MNXM9253 <=> GDP(2-) + MNXM9337  (intracellular)
   Genes: VDBG_03480
   KEGG R09301

Genes: VDBG_03480, VDBG_01934, VDBG_03018, VDBG_05989